# Glycine, serine and threonine metabolism - Ehrlichia ruminantium Welgevonden (France)
KEGG pathway erw00260
Organism: Ehrlichia ruminantium Welgevonden (France) (Prokaryotes > Bacteria > Alphaproteobacteria > Ehrlichia)
Derived from the reference map by orthology, which does not show that the pathway is active here.
Class: Metabolism > Amino acid metabolism

[Reactions]
L-Aspartate => 4-Phospho-L-aspartate. ATP + L-Aspartate <=> ADP + 4-Phospho-L-aspartate (R00480, EC 2.7.2.4). Catalysed by aspartate kinase: lysC (ERWE_CDS_08160).
4-Phospho-L-aspartate => L-Aspartate 4-semialdehyde. L-Aspartate 4-semialdehyde + Orthophosphate + NADP+ <=> 4-Phospho-L-aspartate + NADPH + H+ (R02291, EC 1.2.1.11). Catalysed by aspartate-semialdehyde dehydrogenase: asd (ERWE_CDS_09510).
Glycine <=> L-Serine. 5,10-Methylenetetrahydrofolate + Glycine + H2O <=> Tetrahydrofolate + L-Serine (R00945, EC 2.1.2.1). Catalysed by glycine hydroxymethyltransferase: glyA (ERWE_CDS_07190).
Dihydrolipoylprotein => Lipoylprotein. Dihydrolipoylprotein + NAD+ <=> Lipoylprotein + NADH + H+ (R03815, EC 1.8.1.4). Catalysed by dihydrolipoyl dehydrogenase: lpd (ERWE_CDS_01380), lpd (ERWE_CDS_05380).
Glycine => 5-Aminolevulinate. Succinyl-CoA + Glycine <=> 5-Aminolevulinate + CoA + CO2 (R00830, EC 2.3.1.37). Catalysed by 5-aminolevulinate synthase: hemA (ERWE_CDS_00540).
L-Serine => Phosphatidylserine. CDP-diacylglycerol + L-Serine <=> CMP + Phosphatidylserine (R01800, EC 2.7.8.8). Catalysed by CDP-diacylglycerol---serine O-phosphatidyltransferase: pssA (ERWE_CDS_03210).
2-Phospho-D-glycerate <=> 3-Phospho-D-glycerate (R01518, EC 5.4.2.12). Catalysed by 2,3-bisphosphoglycerate-independent phosphoglycerate mutase: gmpI (ERWE_CDS_05400).
